A KEGG organism pathway
Organism: Oleispira antarctica (Prokaryotes > Bacteria > other Gammaproteobacteria > Oleispira)
The steps and any description are KEGG's general ones. This genome's genes are matched to them by orthology.

Reactions:
* 1-Hydroxymethylnaphthalene => 1-Naphthaldehyde. 1-Hydroxymethylnaphthalene + NAD+ <=> 1-Naphthaldehyde + NADH + H+ (R06917, EC 1.1.1.1). Catalysed by S-(hydroxymethyl)glutathione dehydrogenase / alcohol dehydrogenase: OLEAN_C09740, OLEAN_C26990.
* (2-Naphthyl)methanol => 2-Naphthaldehyde. (2-Naphthyl)methanol + NAD+ <=> 2-Naphthaldehyde + NADH + H+ (R06927, EC 1.1.1.1). Catalysed by S-(hydroxymethyl)glutathione dehydrogenase / alcohol dehydrogenase: OLEAN_C09740, OLEAN_C26990.

This pathway is Naphthalene degradation - Oleispira antarctica.
KEGG pathway oai00626
Class: Metabolism > Xenobiotics biodegradation and metabolism
